Pyruvate metabolism in Granulicatella elegans ATCC 700633
Subsystem of AGORA2 Granulicatella elegans ATCC 700633, a genome-scale metabolic model of Granulicatella elegans ATCC 700633, version 2.01. It holds 18 reactions and 15 genes.
Reactions are grouped by the subsystem they have in other AGORA2 strains.

1. alcohol dehydrogenase (glycerol), EC 1.1.1.1
   D-Glyceraldehyde + proton + Nicotinamide adenine dinucleotide - reduced <=> Glycerol + Nicotinamide adenine dinucleotide  (cytoplasm)
   Genes: g.2649.peg.585

2. alcohol dehydrogenase (butanol), EC 1.1.1.-
   butanol + Nicotinamide adenine dinucleotide <=> Butanal + proton + Nicotinamide adenine dinucleotide - reduced  (cytoplasm)
   Genes: unknown gene and g.2649.peg.1330

3. D-Lactate dehydrogenase irreversible, EC 1.1.2.4, 1.1.2.5
   2 Ferricytochrome c + D-lactate => 2 Ferrocytochrome C + 2 proton + Pyruvate  (cytoplasm)
   Genes: g.2649.peg.1616

4. D-Lactate Dehydrogenase, EC 1.1.1.28
   D-lactate + Nicotinamide adenine dinucleotide <=> proton + Nicotinamide adenine dinucleotide - reduced + Pyruvate  (cytoplasm)
   Genes: g.2649.peg.1616 or g.2649.peg.1616

5. pyruvate formate lyase, EC 2.3.1.54
   Coenzyme A + Pyruvate => Acetyl-CoA + Formate  (cytoplasm)
   Genes: g.2649.peg.1117 or g.2649.peg.1612

6. acetaldehyde dehydrogenase (acetylating), EC 1.2.1.10
   Acetaldehyde + Coenzyme A + Nicotinamide adenine dinucleotide <=> Acetyl-CoA + proton + Nicotinamide adenine dinucleotide - reduced  (cytoplasm)
   Genes: g.2649.peg.585

7. Acetyl-CoA:carbon-dioxide ligase (ADP-forming), EC 6.4.1.2
   Acetyl-CoA + Carboxybiotin-carboxyl-carrier protein => Holocarboxylase (biotin covalent bound to Lys residue of apoC) + Malonyl-CoA  (cytoplasm)
   Genes: g.2649.peg.928 and g.2649.peg.391

8. phosphotransacetylase, EC 2.3.1.8
   Acetyl-CoA + hydrogenphosphate <=> Acetyl phosphate + Coenzyme A  (cytoplasm)
   Genes: g.2649.peg.1321

9. acetate kinase, EC 2.7.2.1
   Acetate + ATP <=> Acetyl phosphate + ADP  (cytoplasm)
   Genes: g.2649.peg.604

10. acylphosphatase (2), EC 3.6.1.7
   Acetyl phosphate + Water => Acetate + proton + hydrogenphosphate  (cytoplasm)
   Genes: g.2649.peg.1211

11. Pyrophosphate:acetate phosphotransferase
   Acetate + Diphosphate => Acetyl phosphate + hydrogenphosphate  (cytoplasm)
   Genes: g.2649.peg.346

12. Lactaldehyde Dehydrogenase, EC 1.2.1.22
   Water + (S)-lactaldehyde + Nicotinamide adenine dinucleotide => 2 proton + L-lactate + Nicotinamide adenine dinucleotide - reduced  (cytoplasm)
   Genes: g.2649.peg.603

13. S lactate acetaldehyde lyase formate forming
   L-lactate => Acetaldehyde + Formate  (cytoplasm)
   Genes: g.2649.peg.894

14. L-Lactate dehydrogenase, irreversible
   2 Ferricytochrome c + L-lactate => 2 Ferrocytochrome C + 2 proton + Pyruvate  (cytoplasm)
   Genes: g.2649.peg.530

15. L-Lactate dehydrogenase (ubiquinone), EC 1.1.2.3
   L-lactate + Ubiquinone-8 => Pyruvate + Ubiquinol-8  (cytoplasm)
   Genes: g.2649.peg.530

16. L-Lactate dehydrogenase (menaquinone), EC 1.1.2.3
   L-lactate + Menaquinone 8 => Menaquinol 8 + Pyruvate  (cytoplasm)
   Genes: g.2649.peg.530

17. D-lactate dehydrogenase, EC 1.1.2.4
   D-lactate + Ubiquinone-8 => Pyruvate + Ubiquinol-8  (cytoplasm)
   Genes: g.2649.peg.1616

18. Lactoylglutathione Lyase, EC 4.4.1.5
   Reduced glutathione + methylglyoxal => (R)-S-lactoylglutathionate(1-)  (cytoplasm)
   Genes: g.2649.peg.1003

Genes: g.2649.peg.585, g.2649.peg.928, g.2649.peg.391, g.2649.peg.604, g.2649.peg.1211, g.2649.peg.1330, g.2649.peg.1616, g.2649.peg.894, g.2649.peg.603, g.2649.peg.1003, g.2649.peg.530, g.2649.peg.1117, g.2649.peg.1612, g.2649.peg.346, g.2649.peg.1321